# RNA processing > organelle machinery > pre-mRNA splicing > plastidial RNA splicing > group-II intron splicing > splicing factor (mTERF4)

Organism: Oryza sativa ssp. japonica
Source: MapMan bin assignment (PLAZA 5.0)

Genes assigned to this bin (1):
- LOC4338743 (Transcription termination factor MTERF4, chloroplastic)

Identifier: 16.11.4.1.1.6
Parent bin: RNA processing > organelle machinery > pre-mRNA splicing > plastidial RNA splicing > group-II intron splicing
